One subsystem of Path2Models BMID000000140753, a genome-scale metabolic model of Aspergillus flavus (strain ATCC 200026 / FGSC A1120 / NRRL 3357 / JCM 12722 / SRRC 167): 33 reactions and 28 genes.
The model assigns no subsystems; reactions are grouped by the KEGG pathway of their KEGG reaction, so a group may be only a fragment of its pathway. Arrows are two-way because the pipeline did not curate directions.

- H2O + trans-dec-2-enoyl-CoA ⇌ (S)-3-hydroxydecanoyl-CoA in the intracellular. (S)-Hydroxydecanoyl-CoA hydro-lyase (EC 4.2.1.17, 4.2.1.74), encoded by AFLA_043610.
- H(+) + NADH(2-) + 3-oxodecanoyl-CoA ⇌ (S)-3-hydroxydecanoyl-CoA + NAD(+) in the intracellular. (S)-hydroxydecanoyl-CoA:NAD+ oxidoreductase (EC 1.1.1.211, 1.1.1.35), encoded by AFLA_040900.
- H(+) + NADH(2-) + 3-oxooctanoyl-CoA ⇌ (S)-3-hydroxyoctanoyl-CoA + NAD(+) in the intracellular. (S)-hydroxyoctanoyl-CoA:NAD+ oxidoreductase (EC 1.1.1.211, 1.1.1.35), encoded by AFLA_040900.
- H2O + trans-oct-2-enoyl-CoA ⇌ (S)-3-hydroxyoctanoyl-CoA in the intracellular. (S)-Hydroxyoctanoyl-CoA hydro-lyase (EC 4.2.1.17, 4.2.1.74), encoded by AFLA_043610.
- H(+) + NADH(2-) + 3-oxohexanoyl-CoA ⇌ (S)-3-hydroxyhexanoyl-CoA + NAD(+) in the intracellular. (S)-hydroxyhexanoyl-CoA:NAD+ oxidoreductase (EC 1.1.1.211, 1.1.1.35), encoded by AFLA_040900.
- H2O + trans-hex-2-enoyl-CoA ⇌ (S)-3-hydroxyhexanoyl-CoA in the intracellular. (S)-Hydroxyhexanoyl-CoA hydro-lyase (EC 4.2.1.-, 4.2.1.17, 4.2.1.74), encoded by AFLA_043610.
- H(+) + NADH(2-) + acetoacetyl-CoA(4-) ⇌ (S)-3-hydroxybutanoyl-CoA(4-) + NAD(+) in the intracellular. (S)-3-Hydroxybutanoyl-CoA:NAD+ oxidoreductase (EC 1.1.1.157, 1.1.1.211, 1.1.1.35), encoded by AFLA_040900 or AFLA_115040.
- H2O + crotonoyl-CoA(4-) ⇌ (S)-3-hydroxybutanoyl-CoA(4-) in the intracellular. (S)-3-Hydroxybutanoyl-CoA hydro-lyase (EC 4.2.1.-, 4.2.1.116, 4.2.1.17, 4.2.1.55), encoded by AFLA_043610.
- H(+) + NADH(2-) + 3-oxolauroyl-CoA ⇌ (S)-3-hydroxylauroyl-CoA + NAD(+) in the intracellular. (S)-3-hydroxydodecanoyl-CoA:NAD+ oxidoreductase (EC 1.1.1.211, 1.1.1.35), encoded by AFLA_040900.
- H2O + trans-dodec-2-enoyl-CoA(4-) ⇌ (S)-3-hydroxylauroyl-CoA in the intracellular. (S)-3-Hydroxydodecanoyl-CoA hydro-lyase (EC 4.2.1.17, 4.2.1.74), encoded by AFLA_043610.
- H(+) + NADH(2-) + aldehyde ⇌ NAD(+) + a primary alcohol in the intracellular. primary_alcohol:NAD+ oxidoreductase (EC 1.1.1.1, 1.1.1.71), encoded by AFLA_024290 or AFLA_048690 or AFLA_058310 or AFLA_072340 or AFLA_120970 or AFLA_125860 or AFLA_138950.
- H(+) + NADH(2-) + 3-oxotetradecanoyl-CoA ⇌ (S)-3-hydroxytetradecanoyl-CoA + NAD(+) in the intracellular. (S)-3-Hydroxytetradecanoyl-CoA:NAD+ oxidoreductase (EC 1.1.1.211, 1.1.1.35), encoded by AFLA_040900.
- H2O + trans-tetradec-2-enoyl-CoA ⇌ (S)-3-hydroxytetradecanoyl-CoA in the intracellular. (S)-3-Hydroxytetradecanoyl-CoA hydro-lyase (EC 4.2.1.17, 4.2.1.74), encoded by AFLA_043610.
- H2O + aldehyde + NAD(+) ⇌ 2 H(+) + NADH(2-) + fatty acid anion in the intracellular. Aldehyde:NAD+ oxidoreductase (EC 1.2.1.3, 1.2.1.5), encoded by AFLA_057740 or AFLA_108790.
- 2-hydroxy fatty acid + H2O + an oxidized flavoprotein ⇌ a reduced flavoprotein + dioxygen + fatty acid anion in the intracellular. Fatty acid,reduced-flaboprotein:oxygen oxidoreductase (RH-hydroxylating or -epoxidizing) (EC 1.14.14.1), encoded by AFLA_100450 or AFLA_100460 or AFLA_127500.
- H(+) + NADH(2-) + 3-oxopalmitoyl-CoA(4-) ⇌ NAD(+) + (S)-3-hydroxypalmitoyl-CoA in the intracellular. (S)-3-Hydroxyhexadecanoyl-CoA:NAD+ oxidoreductase (EC 1.1.1.211, 1.1.1.35), encoded by AFLA_040900.
- H2O + (E)-hexadec-2-enoyl-CoA ⇌ (S)-3-hydroxypalmitoyl-CoA in the intracellular. (S)-3-Hydroxyhexadecanoyl-CoA hydro-lyase (EC 4.2.1.17, 4.2.1.74), encoded by AFLA_043610.
- H(+) + crotonoyl-CoA(4-) + FADH2 ⇌ H(+) + butanoyl-CoA + FAD in the intracellular. Butanoyl-CoA:oxygen 2-oxidoreductase (EC 1.3.3.6, 1.3.8.1, 1.3.8.7, 1.3.99.-, 1.3.99.2, 1.3.99.3), encoded by AFLA_049020 or AFLA_077410 or AFLA_077250 or AFLA_115890.
- CoA + 3-oxohexanoyl-CoA ⇌ acetyl-CoA(4-) + butanoyl-CoA in the intracellular. butanoyl-CoA:acetyl-CoA C-butanoyltransferase (EC 2.3.1.155, 2.3.1.16, 2.3.1.9), encoded by AFLA_008310 or AFLA_012160 or AFLA_026950 or AFLA_073320.
- CoA + 3-oxooctanoyl-CoA ⇌ acetyl-CoA(4-) + hexanoyl-CoA in the intracellular. Hexanoyl-CoA:acetyl-CoA C-acyltransferase (EC 2.3.1.155, 2.3.1.16, 2.3.1.9), encoded by AFLA_026950 or AFLA_073320.
- CoA + 3-oxodecanoyl-CoA ⇌ acetyl-CoA(4-) + octanoyl-CoA(4-) in the intracellular. Octanoyl-CoA:acetyl-CoA C-acyltransferase (EC 2.3.1.155, 2.3.1.16, 2.3.1.9), encoded by AFLA_026950 or AFLA_073320.
- CoA + 3-oxolauroyl-CoA ⇌ acetyl-CoA(4-) + decanoyl-CoA in the intracellular. Decanoyl-CoA:acetyl-CoA C-acyltransferase (EC 2.3.1.155, 2.3.1.16, 2.3.1.9), encoded by AFLA_026950 or AFLA_073320.
- CoA + 3-oxotetradecanoyl-CoA ⇌ acetyl-CoA(4-) + lauroyl-CoA(4-) in the intracellular. Lauroyl-CoA:acetyl-CoA C-acyltransferase (EC 2.3.1.155, 2.3.1.16, 2.3.1.9), encoded by AFLA_026950 or AFLA_073320.
- CoA + 3-oxopalmitoyl-CoA(4-) ⇌ acetyl-CoA(4-) + myristoyl-CoA(4-) in the intracellular. myristoyl-CoA:acetylCoA C-myristoyltransferase (EC 2.3.1.155, 2.3.1.16, 2.3.1.9), encoded by AFLA_026950 or AFLA_073320.
- CoA + acetoacetyl-CoA(4-) ⇌ 2 acetyl-CoA(4-) in the intracellular. Acetyl-CoA:acetyl-CoA C-acetyltransferase (EC 2.3.1.16, 2.3.1.9), encoded by AFLA_008310 or AFLA_012160.
- H(+) + myristoyl-CoA(4-) + FAD ⇌ H(+) + FADH2 + trans-tetradec-2-enoyl-CoA in the intracellular. Tetradecanoyl-CoA:(acceptor) 2,3-oxidoreductase (EC 1.3.3.6, 1.3.8.7, 1.3.8.8, 1.3.8.9, 1.3.99.-, 1.3.99.13, 1.3.99.3), encoded by AFLA_049020 or AFLA_077410 or AFLA_077250 or AFLA_115890 or AFLA_089230.
- H(+) + lauroyl-CoA(4-) + FAD ⇌ H(+) + FADH2 + trans-dodec-2-enoyl-CoA(4-) in the intracellular. Lauroyl-CoA:(acceptor) 2,3-oxidoreductase (EC 1.3.3.6, 1.3.8.7, 1.3.8.8, 1.3.99.-, 1.3.99.13, 1.3.99.3), encoded by AFLA_049020 or AFLA_077410 or AFLA_077250 or AFLA_115890 or AFLA_089230.
- H(+) + FADH2 + trans-dec-2-enoyl-CoA ⇌ H(+) + decanoyl-CoA + FAD in the intracellular. Decanoyl-CoA:(acceptor) 2,3-oxidoreductase (EC 1.3.3.6, 1.3.8.7, 1.3.8.8, 1.3.99.-, 1.3.99.13, 1.3.99.3), encoded by AFLA_049020 or AFLA_077410 or AFLA_077250 or AFLA_115890 or AFLA_089230.
- H(+) + octanoyl-CoA(4-) + FAD ⇌ H(+) + FADH2 + trans-oct-2-enoyl-CoA in the intracellular. Octanoyl-CoA:oxygen 2-oxidoreductase (EC 1.3.3.6, 1.3.8.7, 1.3.8.8, 1.3.99.-, 1.3.99.13, 1.3.99.3), encoded by AFLA_049020 or AFLA_077410 or AFLA_077250 or AFLA_115890 or AFLA_089230.
- H(+) + FADH2 + trans-hex-2-enoyl-CoA ⇌ H(+) + hexanoyl-CoA + FAD in the intracellular. Hexanoyl-CoA:(acceptor) 2,3-oxidoreductase (EC 1.3.3.6, 1.3.8.1, 1.3.8.7, 1.3.8.8, 1.3.99.-, 1.3.99.13, 1.3.99.2, 1.3.99.3), encoded by AFLA_049020 or AFLA_077410 or AFLA_077250 or AFLA_115890 or AFLA_089230.
- H(+) + CO(2) + crotonoyl-CoA(4-) + FADH2 ⇌ 2 H(+) + glutaryl-CoA(5-) + FAD in the intracellular. Glutaryl-CoA:(acceptor) 2,3-oxidoreductase (decarboxylating) (EC 1.3.8.6, 1.3.99.7), encoded by AFLA_103330.
- H(+) + palmitoyl-CoA + FAD ⇌ H(+) + FADH2 + (E)-hexadec-2-enoyl-CoA in the intracellular. Palmitoyl-CoA:oxygen 2-oxidoreductase (EC 1.3.3.6, 1.3.8.7, 1.3.8.8, 1.3.8.9, 1.3.99.-, 1.3.99.13, 1.3.99.3), encoded by AFLA_049020 or AFLA_077410 or AFLA_077250 or AFLA_115890 or AFLA_089230.
- diphosphate(3-) + AMP + palmitoyl-CoA ⇌ palmitate + CoA + ATP in the intracellular. Palmitate:CoA ligase (AMP-forming) (EC 6.2.1.12, 6.2.1.3), encoded by AFLA_007070 or AFLA_044640 or AFLA_019760.

Subsystem: Fatty acid degradation